CDK4
Organism: Homo sapiens
Modification: phosphorylation
Evidence: text mining, prediction, high-throughput screens or automatic expansion of pathway diagrams; not curated as such by hand; the effect may be indirect
Protein name: Cyclin-dependent kinase 4

Proteins and sites reported downstream:
1. APP: Thr743 [Sparser; PMID 30881282]
2. BCL2: Thr56 [REACH; PMID 27543313]
3. BRCA2: Ser3291 [Sparser; PMID 27155130]
4. CAMKK1: Ser100 [PhosphoNetworks]; Ser492 [PhosphoNetworks]
5. CBL: Ser452 [PhosphoNetworks]; Ser483 [PhosphoNetworks]
6. CDC7: Thr376 [REACH; PMID 10846177]
7. CDK1: Thr161 [RLIMS-P; PMID 7935441]
8. CDK2AP1: Ser24 [PhosphoNetworks]
9. CDK4: Thr172 [REACH; PMID 14597415]
10. CDKN1B: Thr187 [Sparser; PMID 29899857]
11. CSDC2: Ser19 [PhosphoNetworks]; Ser47 [PhosphoNetworks]
12. CSDE1: Ser414 [PhosphoNetworks]
13. CTBP1: Ser411 [PhosphoNetworks]
14. CTTN: Thr364 [PhosphoNetworks]; Ser368 [PhosphoNetworks]; Ser381 [PhosphoNetworks]
15. DDX19B: Ser86 [PhosphoNetworks]
16. EIF4A3: Thr163 [PhosphoNetworks]
17. EIF4B: Ser93 [PhosphoNetworks]
18. EIF4ENIF1: Ser78 [PhosphoNetworks]; Ser301 [PhosphoNetworks]; Ser374 [PhosphoNetworks]; Ser513 [PhosphoNetworks]; Ser564 [PhosphoNetworks]; Ser587 [PhosphoNetworks]; Ser670 [PhosphoNetworks]; Ser693 [PhosphoNetworks]
19. EP400: Ser315 [PhosphoNetworks]; Ser321 [PhosphoNetworks]; Ser736 [PhosphoNetworks]; Ser755 [PhosphoNetworks]
20. ETS1: Thr38 [PhosphoNetworks]
21. EXOSC5: Ser20 [PhosphoNetworks]
22. FOXF1: Ser335 [PhosphoNetworks]
23. FOXO1: Ser329 [REACH, Sparser; PMID 28867784, 33976536]
24. HLCS: Ser147 [PhosphoNetworks]
25. HNRNPK: Ser116 [PhosphoNetworks]; Ser216 [PhosphoNetworks]; Ser284 [PhosphoNetworks]
26. IRF3: Ser123 [PhosphoNetworks]; Ser173 [PhosphoNetworks]
27. IRS2: Ser388 [REACH, Sparser; PMID 26657864]
28. KHDRBS1: Thr33 [PhosphoNetworks]; Ser58 [PhosphoNetworks]; Thr84 [PhosphoNetworks]; Thr317 [PhosphoNetworks]
29. LIG1: Ser51 [PhosphoNetworks]; Ser76 [PhosphoNetworks]; Ser114 [PhosphoNetworks]; Thr183 [PhosphoNetworks]; Thr233 [PhosphoNetworks]; Ser535 [PhosphoNetworks]
30. MCM7: Ser121 [PhosphoNetworks]; Ser365 [PhosphoNetworks]
31. MIS18BP1: Thr40 [PhosphoNetworks]; Thr149 [PhosphoNetworks]
32. NCL: Ser67 [PhosphoNetworks]; Thr76 [PhosphoNetworks]; Thr84 [PhosphoNetworks]; Thr92 [PhosphoNetworks]; Thr99 [PhosphoNetworks]; Thr106 [PhosphoNetworks]; Thr113 [PhosphoNetworks]; Thr121 [PhosphoNetworks]; Ser563 [PhosphoNetworks]
33. NEUROD1: Ser274 [PhosphoNetworks]
34. NFATC3: Ser163 [PhosphoNetworks]; Ser207 [PhosphoNetworks]; Ser211 [PhosphoNetworks]; Ser215 [PhosphoNetworks]; Ser288 [PhosphoNetworks]; Ser292 [PhosphoNetworks]; Ser296 [PhosphoNetworks]; Ser300 [PhosphoNetworks]; Ser366 [PhosphoNetworks]
35. NFATC4: Ser168 [PhosphoNetworks]; Ser170 [PhosphoNetworks]; Ser213 [PhosphoNetworks]; Ser217 [PhosphoNetworks]; Ser221 [PhosphoNetworks]; Ser676 [PhosphoNetworks]
36. NOL7: Ser133 [PhosphoNetworks]
37. NPM1: Thr199 [REACH; PMID 27998958]
38. NUP133: Thr10 [PhosphoNetworks]; Thr28 [PhosphoNetworks]; Ser45 [PhosphoNetworks]; Ser50 [PhosphoNetworks]; Thr63 [PhosphoNetworks]; Ser267 [PhosphoNetworks]
39. NUP35: Ser22 [PhosphoNetworks]; Ser25 [PhosphoNetworks]; Thr48 [PhosphoNetworks]; Ser73 [PhosphoNetworks]; Ser100 [PhosphoNetworks]; Thr106 [PhosphoNetworks]; Ser121 [PhosphoNetworks]; Thr129 [PhosphoNetworks]; Ser138 [PhosphoNetworks]; Ser259 [PhosphoNetworks]; Thr265 [PhosphoNetworks]; Thr273 [PhosphoNetworks]; Thr280 [PhosphoNetworks]
40. OGG1: Thr19 [RLIMS-P; PMID 15942030]
41. ORC1: Ser199 [PhosphoNetworks]; Thr203 [PhosphoNetworks]; Ser258 [PhosphoNetworks]; Ser273 [PhosphoNetworks]; Thr375 [PhosphoNetworks]
42. PKM: Ser37 [PhosphoNetworks]
43. PPP1R13L: Ser53 [PhosphoNetworks]; Ser84 [PhosphoNetworks]; Ser110 [PhosphoNetworks]; Ser113 [PhosphoNetworks]; Ser120 [PhosphoNetworks]; Thr123 [PhosphoNetworks]; Ser158 [PhosphoNetworks]; Ser183 [PhosphoNetworks]; Ser187 [PhosphoNetworks]; Ser280 [PhosphoNetworks]; Ser316 [PhosphoNetworks]; Ser358 [PhosphoNetworks]; Ser395 [PhosphoNetworks]; Ser567 [PhosphoNetworks]; Ser597 [PhosphoNetworks]
44. PRKAR1A: Ser83 [PhosphoNetworks]
45. PSMC3: Ser9 [PhosphoNetworks]
46. RB1: Thr821 [REACH; PMID 21880723]
47. RBL1: Thr332 [PhosphoNetworks]; Thr385 [PhosphoNetworks]; Ser615 [PhosphoNetworks]; Ser749 [PhosphoNetworks]; Ser988 [PhosphoNetworks]; Thr997 [PhosphoNetworks]; Ser1041 [PhosphoNetworks]
48. RBL2: Ser639 [PhosphoNetworks]; Thr986 [PhosphoNetworks]
49. RPA2: Ser23 [PhosphoNetworks]; Ser29 [PhosphoNetworks]
50. SF3B1: Ser129 [PhosphoNetworks]
51. SIRT2: Ser368 [REACH; PMID 31825824]
52. SMAD4: Thr277 [PhosphoNetworks]
53. SMARCC2: Ser283 [PhosphoNetworks]; Ser302 [PhosphoNetworks]; Ser304 [PhosphoNetworks]; Ser306 [PhosphoNetworks]; Thr308 [PhosphoNetworks]; Thr322 [PhosphoNetworks]; Ser347 [PhosphoNetworks]; Thr548 [PhosphoNetworks]; Thr1208 [PhosphoNetworks]
54. SPAG7: Ser158 [PhosphoNetworks]
55. UBTF: Thr117 [PhosphoNetworks]; Thr201 [PhosphoNetworks]
56. XPO1: Ser391 [PhosphoNetworks]
57. XRCC1: Ser140 [PhosphoNetworks]; Ser199 [PhosphoNetworks]; Ser241 [PhosphoNetworks]; Thr257 [PhosphoNetworks]; Ser266 [PhosphoNetworks]; Ser447 [PhosphoNetworks]; Thr453 [PhosphoNetworks]
58. ZBTB44: Ser194 [PhosphoNetworks]
59. ZMYM3: Ser51 [PhosphoNetworks]; Ser186 [PhosphoNetworks]; Ser192 [PhosphoNetworks]; Ser214 [PhosphoNetworks]